Nucleotide Metabolism in Leadbetterella byssophila DSM 17132
Subsystem of EMBL GEMs Leadbetterella byssophila DSM 17132, a genome-scale metabolic model of Leadbetterella byssophila DSM 17132. It holds 3 reactions and 3 genes.
The model file names no subsystems; reactions are grouped by the subsystem or pathway that their identifiers have in BiGG, VMH, KEGG or MetaCyc, so a group may be only a fragment of its pathway.

- AMP + Inorganic triphosphate ⇌ ADP + Diphosphate in the cytosol. Adenylate kinase (Inorganic triphosphate) (EC 2.7.4.3), encoded by WP_013409906.1.
- CMP + H+ + H2O → Ammonium + UMP in the cytosol. CMP deaminase (EC 3.5.4.12), encoded by WP_013407804.1.
- ATP + Ammonium + UTP → ADP + CTP + 2 H+ + Phosphate in the cytosol. CTP synthase  NH3 (EC 6.3.4.2), encoded by WP_013408058.1.